Prephenate biosynthesis in Pseudozyma hubeiensis SY62

Class: Metabolic intermediate biosynthesis. Proteins placed by automatic annotation (unreviewed entries).

Sub-pathway: prephenate from chorismate
Step 1 of 1: chorismate mutase (EC 5.4.99.5). Genes: PHSY_007490 (R9PF82)
  chorismate = prephenate [RHEA:13897]
